N-acetylneuraminate degradation in Streptomyces cyaneogriseus subsp. noncyanogenus

Class: Amino-sugar metabolism. Proteins placed by automatic annotation (unreviewed entries).

Sub-pathway: D-fructose 6-phosphate from N-acetylneuraminate
Step 5 of 5: glucosamine-6-phosphate deaminase (EC 3.5.99.6). Genes: nagB (TU94_21835, A0A0C5G522)
  alpha-D-glucosamine 6-phosphate + H2O = beta-D-fructose 6-phosphate + NH4(+) [RHEA:12172]
